7-cyano-7-deazaguanine biosynthesis in Crassaminicella thermophila

Class: Purine metabolism. Proteins placed by automatic annotation (unreviewed entries).

Member: 6-carboxytetrahydropterin synthase (EC 4.1.2.50). Genes: queD (FQB35_14940, A0A5C0SJ28)
  7,8-dihydroneopterin 3'-triphosphate + H2O = 6-carboxy-5,6,7,8-tetrahydropterin + triphosphate + acetaldehyde + 2 H(+) [RHEA:27966]
Member: 7-carboxy-7-deazaguanine synthase (EC 4.3.99.3). Genes: queE (FQB35_14935, A0A5C0SG37)
  6-carboxy-5,6,7,8-tetrahydropterin + H(+) = 7-carboxy-7-carbaguanine + NH4(+) [RHEA:27974]
Member: 7-cyano-7-deazaguanine synthase (EC 6.3.4.20). Genes: queC (FQB35_14930, A0A5C0SHI9)
  7-carboxy-7-carbaguanine + NH4(+) + 2 ATP = 7-cyano-7-carbaguanine + 2 AMP + 2 diphosphate + 2 H(+) [RHEA:27982]
